A KEGG organism pathway
Organism: Candidatus Bodocaedibacter vickermanii (Prokaryotes > Bacteria > Alphaproteobacteria > Bodocaedibacter)
Derived from the reference map by orthology, which does not show that the pathway is active here.
Only part of this genome's gene assignments is listed here.

Reactions
* L-Glutamate => 2-Oxoglutarate. L-Glutamate + NAD+ + H2O <=> 2-Oxoglutarate + Ammonia + NADH + H+ (R00243, EC 1.4.1.2). Catalysed by glutamate dehydrogenase: gdhB (CPBP_00337).

Name of this pathway: Taurine and hypotaurine metabolism - Candidatus Bodocaedibacter vickermanii
KEGG pathway pbal00430
Class: Metabolism > Metabolism of other amino acids
